Tetrapyrrole biosynthesis I

Organism: Pisum sativum
Source: Plant Reactome R-PSA-4827054; GO: tetrapyrrole biosynthetic process (GO:0033014)

Inferred computationally, by protein orthology, from the curated rice pathway; names of forms and residue numbers follow that pathway's proteins.

Part of: Cofactor biosyntheses

Steps in order:

(1) glutamate-1-semialdehyde 2,1-aminomutase
glutamate-1-semialdehyde => 5-amino-levulinate
Location: plastid stroma
Enzyme or catalyst: Psat5g001920, glutamate-1-semialdehyde 2,1-aminomutase activity (EC 5.4.3.8)
Where:
  glutamate-1-semialdehyde = (S)-4-amino-5-oxopentanoic acid
  5-amino-levulinate = 5-ammoniolevulinate
Followed by: step 2

(2) porphobilinogen synthase
2 5-amino-levulinate => PBG + 2 H2O
Location: plastid stroma
Enzyme or catalyst: Homologues of porphobilinogen synthase (LOC_OS06G49110.1), porphobilinogen synthase activity (EC 4.2.1.24)
Where:
  PBG = porphobilinogen(1-)
  Homologues of porphobilinogen synthase (LOC_OS06G49110.1) = any of Psat5g087720, Psat0s476g0040, Psat4g053280
Followed by: step 3

(3) hydroxymethylbilane synthase
4 PBG + H2O => 4 NH3 + HMBL
Location: plastid stroma
Enzyme or catalyst: Homologues of hydroxymethylbilane synthase (LOC_OS02G07230.1), hydroxymethylbilane synthase activity (EC 2.5.1.61)
Where:
  HMBL = preuroporphyrinogen(8-)
  Homologues of hydroxymethylbilane synthase (LOC_OS02G07230.1) = any of Psat5g025240, Psat7g172760
Followed by: step 4

(4) uroporphyrinogen-III synthase
HMBL => H2O + uroporphyrinogen-III
Location: plastid stroma
Enzyme or catalyst: Psat5g044440, uroporphyrinogen-III synthase activity (EC 4.2.1.75)

Genes (7): Psat0s476g0040, Psat4g053280, Psat5g001920, Psat5g025240, Psat5g044440, Psat5g087720, Psat7g172760